# Pinene, camphor and geraniol degradation - Thermus sp. CCB_US3_UF1
KEGG pathway thc00907
Organism: Thermus sp. CCB_US3_UF1 (Prokaryotes > Bacteria > Deinococcota > Thermus)
Derived from the reference map by orthology, which does not show that the pathway is active here.
Class: Metabolism > Metabolism of terpenoids and polyketides

Reactions
  3-Hydroxy-3-(4-methylpent-3-en-1-yl)glutaryl-CoA => 7-Methyl-3-oxo-6-octenoyl-CoA. 3-Hydroxy-3-(4-methylpent-3-en-1-yl)glutaryl-CoA <=> 7-Methyl-3-oxo-6-octenoyl-CoA + Acetate (R08090, EC 4.1.3.4). Catalysed by hydroxymethylglutaryl-CoA lyase: TCCBUS3UF1_7020.
  7-Methyl-3-oxo-6-octenoyl-CoA => 5-Methylhex-4-enoyl-CoA. 7-Methyl-3-oxo-6-octenoyl-CoA + CoA <=> 5-Methylhex-4-enoyl-CoA + Acetyl-CoA (R08091, EC 2.3.1.16). Catalysed by acetyl-CoA acyltransferase: TCCBUS3UF1_11720, TCCBUS3UF1_14650.
  5-Methyl-3-oxo-4-hexenoyl-CoA => 3-Methylcrotonyl-CoA. 5-Methyl-3-oxo-4-hexenoyl-CoA + CoA <=> 3-Methylcrotonyl-CoA + Acetyl-CoA (R08095, EC 2.3.1.16). Catalysed by acetyl-CoA acyltransferase: TCCBUS3UF1_11720, TCCBUS3UF1_14650.
